One subsystem of EMBL GEMs Leptospira interrogans serovar Lai str 56601, a genome-scale metabolic model of Leptospira interrogans serovar Lai str 56601: 4 reactions and 1 gene.
The model file names no subsystems; reactions are grouped by the subsystem or pathway that their identifiers have in BiGG, VMH, KEGG or MetaCyc, so a group may be only a fragment of its pathway.

1. DCPDPS
   Farnesyl diphosphate + 7 Isopentenyl diphosphate → 7 Diphosphate + (E,E,E,E,E,E,E,Z,Z) Decaprenyl diphosphate  (cytosol)

2. UDPDPS2
   Isopentenyl diphosphate + (E,E,E,E,E,E,E,Z,Z) Decaprenyl diphosphate → Diphosphate + Undecaprenyl diphosphate  (cytosol)
   Genes: NP_713474.1

3. Decaprenyl synthase, EC 2.5.1.91
   Farnesyl diphosphate + 7 Isopentenyl diphosphate → 7 Diphosphate + All trans Decaprenyl diphosphate  (cytosol)

4. Undecaprenyl-diphosphate synthase
   Isopentenyl diphosphate + All trans Decaprenyl diphosphate → Diphosphate + Undecaprenyl diphosphate  (cytosol)
   Genes: NP_713474.1

Subsystem: Polyprenyl Metabolism